Organism: Allium sativum
Source: MapMan bin assignment (PLAZA 5.0)

Genes assigned to this bin (4):
Asa0G03058, Asa2G01317, Asa2G01319, Asa7G03363

MapMan bin: Cellular respiration > oxidative phosphorylation > ATP synthase complex > peripheral MF1 subcomplex > subunit gamma
Identifier: 2.4.6.2.3
Parent bin: Cellular respiration > oxidative phosphorylation > ATP synthase complex > peripheral MF1 subcomplex
